L-kynurenine degradation in Caballeronia choica

Class: Amino-acid degradation. Proteins placed by automatic annotation (unreviewed entries).

Sub-pathway: L-alanine and anthranilate from L-kynurenine
Step 1 of 1: kynureninase (EC 3.7.1.3). Genes: kynU (AWB68_01338, A0A158G8H4)
  3-hydroxy-L-kynurenine + H2O = 3-hydroxyanthranilate + L-alanine + H(+) [RHEA:25143]
  L-kynurenine + H2O = anthranilate + L-alanine + H(+) [RHEA:16813]
